# Folate transport and metabolism - Cutibacterium acnes TypeIA2 P.acn31
KEGG pathway pax04981
Organism: Cutibacterium acnes TypeIA2 P.acn31 (Prokaryotes > Bacteria > Actinomycetota > Cutibacterium)
Genes are placed on KEGG's reference pathway by orthology. The organism may not use every step.
Class: Organismal Systems > Digestive system

[Genes]
TIA2EST36_02435: 5-formyltetrahydrofolate cyclo-ligase [K01934; EC 6.3.3.2]
TIA2EST36_08180: dihydrofolate reductase [K00287; EC 1.5.1.3]
TIA2EST36_01835: serine hydroxymethyltransferase [K00600; EC 2.1.2.1]
TIA2EST36_08185: thymidylate synthase [K00560; EC 2.1.1.45]
